Organism: Teichococcus coralli. Proteins placed by automatic annotation (unreviewed entries).

Sub-pathway: IMP from 5-formamido-1-(5-phospho-D-ribosyl)imidazole-4-carboxamide
Step 1 of 1: IMP cyclohydrolase (EC 3.5.4.10); phosphoribosylaminoimidazolecarboxamide formyltransferase (EC 2.1.2.3). Genes: purH (E0493_15105, A0A845BMP5)
  IMP + H2O = 5-formamido-1-(5-phospho-D-ribosyl)imidazole-4-carboxamide [RHEA:18445]
  (6R)-10-formyltetrahydrofolate + 5-amino-1-(5-phospho-beta-D-ribosyl)imidazole-4-carboxamide = 5-formamido-1-(5-phospho-D-ribosyl)imidazole-4-carboxamide + (6S)-5,6,7,8-tetrahydrofolate [RHEA:22192]

Sub-pathway: N(1)-(5-phospho-D-ribosyl)glycinamide from 5-phospho-alpha-D-ribose 1-diphosphate
Step 1 of 2: amidophosphoribosyltransferase (EC 2.4.2.14). Genes: purF (E0493_10340, A0A845BC93)
  5-phospho-beta-D-ribosylamine + L-glutamate + diphosphate = 5-phospho-alpha-D-ribose 1-diphosphate + L-glutamine + H2O [RHEA:14905]
Step 2 of 2: phosphoribosylamine--glycine ligase (EC 6.3.4.13). Genes: purD (E0493_20120, A0A845BHU6)
  5-phospho-beta-D-ribosylamine + glycine + ATP = N(1)-(5-phospho-beta-D-ribosyl)glycinamide + ADP + phosphate + H(+) [RHEA:17453]

Sub-pathway: N(2)-formyl-N(1)-(5-phospho-D-ribosyl)glycinamide from N(1)-(5-phospho-D-ribosyl)glycinamide (10-formyl THF route)
Step 1 of 1: phosphoribosylglycinamide formyltransferase 1 (EC 2.1.2.2). Genes: purN (E0493_02990, A0A845BAC3)
  N(1)-(5-phospho-beta-D-ribosyl)glycinamide + (6R)-10-formyltetrahydrofolate = N(2)-formyl-N(1)-(5-phospho-beta-D-ribosyl)glycinamide + (6S)-5,6,7,8-tetrahydrofolate + H(+) [RHEA:15053]

Sub-pathway: 5-amino-1-(5-phospho-D-ribosyl)imidazole from N(2)-formyl-N(1)-(5-phospho-D-ribosyl)glycinamide
Step 1 of 2: phosphoribosylformylglycinamidine synthase (EC 6.3.5.3). Genes: purL (E0493_11930, A0A845B8X2), purS (E0493_11970, A0A845BA65)
  N(2)-formyl-N(1)-(5-phospho-beta-D-ribosyl)glycinamide + L-glutamine + ATP + H2O = 2-formamido-N(1)-(5-O-phospho-beta-D-ribosyl)acetamidine + L-glutamate + ADP + phosphate + H(+) [RHEA:17129]
Step 1 of 2: phosphoribosylformylglycinamidine synthase (EC 6.3.5.3); glutaminase (EC 3.5.1.2). Genes: purQ (E0493_11960, A0A845BKY3)
  N(2)-formyl-N(1)-(5-phospho-beta-D-ribosyl)glycinamide + L-glutamine + ATP + H2O = 2-formamido-N(1)-(5-O-phospho-beta-D-ribosyl)acetamidine + L-glutamate + ADP + phosphate + H(+) [RHEA:17129]
  L-glutamine + H2O = L-glutamate + NH4(+) [RHEA:15889]
Step 2 of 2: phosphoribosylformylglycinamidine cyclo-ligase (EC 6.3.3.1). Genes: purM (E0493_02985, A0A845B882)
  2-formamido-N(1)-(5-O-phospho-beta-D-ribosyl)acetamidine + ATP = 5-amino-1-(5-phospho-beta-D-ribosyl)imidazole + ADP + phosphate + H(+) [RHEA:23032]

Sub-pathway: 5-amino-1-(5-phospho-D-ribosyl)imidazole-4-carboxylate from 5-amino-1-(5-phospho-D-ribosyl)imidazole (N5-CAIR route)
Step 1 of 2: 5-(carboxyamino)imidazole ribonucleotide synthase (EC 6.3.4.18). Genes: purK (E0493_01725, A0A845B4F9)
  5-amino-1-(5-phospho-beta-D-ribosyl)imidazole + hydrogencarbonate + ATP = 5-carboxyamino-1-(5-phospho-D-ribosyl)imidazole + ADP + phosphate + 2 H(+) [RHEA:19317]
Step 2 of 2: 5-(carboxyamino)imidazole ribonucleotide mutase (EC 5.4.99.18). Genes: purE (E0493_01730, A0A845B9L1)
  5-carboxyamino-1-(5-phospho-D-ribosyl)imidazole + H(+) = 5-amino-1-(5-phospho-D-ribosyl)imidazole-4-carboxylate [RHEA:13193]

Sub-pathway: 5-amino-1-(5-phospho-D-ribosyl)imidazole-4-carboxamide from 5-amino-1-(5-phospho-D-ribosyl)imidazole-4-carboxylate
Step 1 of 2: phosphoribosylaminoimidazolesuccinocarboxamide synthase (EC 6.3.2.6). Genes: purC (E0493_11975, A0A845BFQ5)
  5-amino-1-(5-phospho-D-ribosyl)imidazole-4-carboxylate + L-aspartate + ATP = (2S)-2-[5-amino-1-(5-phospho-beta-D-ribosyl)imidazole-4-carboxamido]succinate + ADP + phosphate + 2 H(+) [RHEA:22628]
Step 2 of 2: adenylosuccinate lyase (EC 4.3.2.2). Genes: E0493_03110 (A0A845B568)
  (2S)-2-[5-amino-1-(5-phospho-beta-D-ribosyl)imidazole-4-carboxamido]succinate = 5-amino-1-(5-phospho-beta-D-ribosyl)imidazole-4-carboxamide + fumarate [RHEA:23920]
  N(6)-(1,2-dicarboxyethyl)-AMP = fumarate + AMP [RHEA:16853]

Pathway: IMP biosynthesis via de novo pathway (purine metabolism) in Teichococcus coralli.
